A KEGG organism pathway
Organism: Sturnira hondurensis (Eukaryotes > Animals > Mammals > Chiroptera)
Derived from the reference map by orthology, which does not show that the pathway is active here.

Genes
EIF2S1 (118976650): translation initiation factor 2 subunit 1 [K03237]
EIF2S2 (118985388): eukaryotic translation initiation factor 2 subunit 2 [K03238]
EIF2B1 (118991022): translation initiation factor eIF-2B subunit alpha [K03239]
EIF2B5 (118974281): translation initiation factor eIF-2B subunit epsilon [K03240]
EIF2B3 (119003333): translation initiation factor eIF-2B subunit gamma [K03241]
118974943: translation initiation factor 2 subunit 3 [K03242]
EIF2S3 (118987183): translation initiation factor 2 subunit 3 [K03242]
EIF2B4 (119001334): translation initiation factor eIF-2B subunit delta [K03680]
EIF2B2 (118976810): translation initiation factor eIF-2B subunit beta [K03754]
HSPA9 (118997620): stress-70 protein, mitochondrial [K04043]
HSPD1 (118985273): 60 kDa heat shock protein, mitochondrial [K04077; EC 5.6.1.7]
HSP90AA1 (118976656): heat shock protein HSP 90-alpha [K04079]
HSP90AB1 (118992148): heat shock protein HSP 90-beta [K04079]
ATF4 (119002317): cyclic AMP-dependent transcription factor ATF-4 [K04374]
DDIT3 (118975904): DNA damage-inducible transcript 3 protein [K04452]
118975062: tumor necrosis factor receptor superfamily member 10A/B [K04722]
PPP1CC (118991095): serine/threonine-protein phosphatase PP1-gamma catalytic subunit [K06269; EC 3.1.3.16]
PPP1CA (118991813): serine/threonine-protein phosphatase PP1-alpha catalytic subunit [K06269; EC 3.1.3.16]
PPP1CB (119001313): serine/threonine-protein phosphatase PP1-beta catalytic subunit [K06269; EC 3.1.3.16]
MTOR (118986352): serine/threonine-protein kinase mTOR [K07203; EC 2.7.11.1]
RPTOR (119002425): regulatory associated protein of mTOR [K07204]
CHAC2 (118988374): glutathione-specific gamma-glutamylcyclotransferase [K07232; EC 4.3.2.7]
CHAC1 (118993531): glutathione-specific gamma-glutamylcyclotransferase [K07232; EC 4.3.2.7]
MLST8 (118978778): target of rapamycin complex subunit LST8 [K08266]
DDIT4 (118993458): DNA-damage-inducible transcript 4 [K08270]
GABARAP (118974736): gamma-aminobutyric acid receptor-associated protein [K08341]
GABARAPL2 (118999207): gamma-aminobutyric acid receptor-associated protein-like 2 [K08341]
GABARAPL1 (119002209): gamma-aminobutyric acid receptor-associated protein-like 1 [K08341]
LONP1 (118984540): ATP-dependent Lon protease [K08675; EC 3.4.21.53]
EIF2AK3 (118975617): eukaryotic translation initiation factor 2-alpha kinase 3 isoform X1 [K08860; EC 2.7.11.1]
118974595: endoplasmic reticulum chaperone BiP [K09490; EC 5.6.1.10]
HSPA5 (118980120): endoplasmic reticulum chaperone BiP [K09490; EC 5.6.1.10]
PMAIP1 (118979233): phorbol-12-myristate-13-acetate-induced protein 1 [K10131]
BBC3 (118996119): bcl-2-binding component 3 isoform X1 [K10132]
TELO2 (118978894): telomere length regulation protein TEL2 homolog [K11137]
EIF2AK1 (118994994): eukaryotic translation initiation factor 2-alpha kinase 1 isoform X1 [K16194; EC 2.7.11.1]
EIF2AK2 (119001265): interferon-induced, double-stranded RNA-activated protein kinase isoform X1 [K16195; EC 2.7.11.1]
EIF2AK4 (118993600): eIF-2-alpha kinase GCN2 [K16196; EC 2.7.11.1]
PPP1R15B (119001641): protein phosphatase 1 regulatory subunit 15B isoform X1 [K17558]
TRIB3 (118985582): tribbles homolog 3 [K19518]
GRB10 (118983500): growth factor receptor-bound protein 10 [K20064]
DEPTOR (118988630): DEP domain-containing mTOR-interacting protein [K20402]
TTI1 (118985461): TELO2-interacting protein 1 homolog isoform X1 [K20403]
CHCHD2 (118976260): coiled-coil-helix-coiled-coil-helix domain-containing protein 2 [K22758]
CHCHD10 (119001802): coiled-coil-helix-coiled-coil-helix domain-containing protein 10 [K22759]
OMA1 (118984940): metalloendopeptidase OMA1, mitochondrial [K23010; EC 3.4.24.-]

The pathway described above: Integrated stress response (ISR) signaling pathway - Sturnira hondurensis
KEGG pathway shon04156
Class: Cellular Processes > Cell growth and death
